# Pyrimidine metabolism - Aeromonas bestiarum
KEGG pathway abes00240
Organism: Aeromonas bestiarum (Prokaryotes > Bacteria > other Gammaproteobacteria > Aeromonas)
Projected from a reference pathway through KEGG orthologs, so not all of it need apply to this organism.
Class: Metabolism > Nucleotide metabolism

De novo pyrimidine biosynthesis, glutamine (+ PRPP) => UMP (module M00051, complete in this genome)
(1) L-Glutamine => Carbamoyl phosphate. 2 ATP + L-Glutamine + HCO3- + H2O <=> 2 ADP + Orthophosphate + L-Glutamate + Carbamoyl phosphate (R00575, EC 6.3.5.5). Catalysed by carbamoyl-phosphate synthase large subunit: carB (IU367_08055); carbamoyl-phosphate synthase small subunit: carA (IU367_08050).
(2) Carbamoyl phosphate => N-Carbamoyl-L-aspartate. Carbamoyl phosphate + L-Aspartate <=> Orthophosphate + N-Carbamoyl-L-aspartate (R01397, EC 2.1.3.2). Catalysed by aspartate carbamoyltransferase catalytic subunit: pyrB (IU367_20630); aspartate carbamoyltransferase regulatory subunit: IU367_20635.
(3) N-Carbamoyl-L-aspartate <=> (S)-Dihydroorotate. (S)-Dihydroorotate + H2O <=> N-Carbamoyl-L-aspartate (R01993, EC 3.5.2.3). Catalysed by dihydroorotase: IU367_08695, IU367_19770.
(4) (S)-Dihydroorotate <=> Orotate. (S)-Dihydroorotate + Quinone <=> Orotate + Hydroquinone (R01868, EC 1.3.5.2). Catalysed by dihydroorotate dehydrogenase: pyrD (IU367_10830).
(5) Orotate + 5-Phospho-alpha-D-ribose 1-diphosphate <=> Orotidine 5'-phosphate. Orotidine 5'-phosphate + Diphosphate <=> Orotate + 5-Phospho-alpha-D-ribose 1-diphosphate (R01870, EC 2.4.2.10). Catalysed by orotate phosphoribosyltransferase: pyrE (IU367_21155).
(6) Orotidine 5'-phosphate => UMP. Orotidine 5'-phosphate <=> UMP + CO2 (R00965, EC 4.1.1.23). Catalysed by orotidine-5'-phosphate decarboxylase: pyrF (IU367_12835).

Pyrimidine deoxyribonucleotide biosynthesis, UDP => dTTP (module M00938, complete in this genome)
(1) UDP => dUDP. dUDP + Thioredoxin disulfide + H2O <=> Thioredoxin + UDP (R02018, EC 1.17.4.1). Catalysed by ribonucleoside-diphosphate reductase alpha chain: IU367_03910, nrdA (IU367_10340); ribonucleoside-diphosphate reductase beta chain: nrdB (IU367_10335).
(2) dUDP <=> dUTP. ATP + dUDP <=> ADP + dUTP (R02331, EC 2.7.4.6). Catalysed by nucleoside-diphosphate kinase: ndk (IU367_13125).
(3) dUTP => dUMP. dUTP + H2O <=> dUMP + Diphosphate (R02100, EC 3.6.1.23). Catalysed by dUTP diphosphatase: dut (IU367_00440).
(4) dUMP => dTMP. dUMP + 5,10-Methylenetetrahydrofolate <=> Dihydrofolate + dTMP (R02101, EC 2.1.1.45). Catalysed by thymidylate synthase: thyA (IU367_18360).
(5) dTMP => dTDP. ATP + dTMP <=> ADP + dTDP (R02094, EC 2.7.4.9). Catalysed by dTMP kinase: IU367_11010.
(6) dTDP <=> dTTP. ATP + dTDP <=> ADP + dTTP (R02093, EC 2.7.4.6). Catalysed by nucleoside-diphosphate kinase: ndk.

Pyrimidine ribonucleotide biosynthesis, UMP => UDP/UTP,CDP/CTP (module M00052, complete in this genome)
(1) UMP <=> UDP. ATP + UMP <=> ADP + UDP (R00158, EC 2.7.4.22). Catalysed by uridylate kinase: pyrH (IU367_16090).
(2) UDP <=> UTP. ATP + UDP <=> ADP + UTP (R00156, EC 2.7.4.6). Catalysed by nucleoside-diphosphate kinase: ndk.
(3) UTP => CTP. ATP + UTP + Ammonia <=> ADP + Orthophosphate + CTP (R00571, EC 6.3.4.2). Catalysed by CTP synthase: pyrG (IU367_17640). Alternatively: ATP + UTP + L-Glutamine + H2O <=> ADP + Orthophosphate + CTP + L-Glutamate (R00573, EC 6.3.4.2). Catalysed by CTP synthase: pyrG.
(4) CTP <=> CDP. ATP + CDP <=> ADP + CTP (R00570, EC 2.7.4.6). Catalysed by nucleoside-diphosphate kinase: ndk.

Deoxyribonucleotide biosynthesis, ADP/GDP/CDP/UDP => dATP/dGTP/dCTP/dUTP (module M00053, complete in this genome)
(1) ADP => dADP. dADP + Thioredoxin disulfide + H2O <=> Thioredoxin + ADP (R02017, EC 1.17.4.1). Catalysed by ribonucleoside-diphosphate reductase alpha chain: IU367_03910, nrdA; ribonucleoside-diphosphate reductase beta chain: nrdB.
(2) dADP => dATP. ATP + dADP <=> ADP + dATP (R01137, EC 2.7.4.6). Catalysed by nucleoside-diphosphate kinase: ndk.
(3) New starting compound: GDP => dGDP. dGDP + Thioredoxin disulfide + H2O <=> GDP + Thioredoxin (R02019, EC 1.17.4.1). Catalysed by ribonucleoside-diphosphate reductase alpha chain: IU367_03910, nrdA; ribonucleoside-diphosphate reductase beta chain: nrdB.
(4) dGDP => dGTP. ATP + dGDP <=> ADP + dGTP (R01857, EC 2.7.4.6). Catalysed by nucleoside-diphosphate kinase: ndk.
(5) New starting compound: CDP => dCDP. dCDP + Thioredoxin disulfide + H2O <=> Thioredoxin + CDP (R02024, EC 1.17.4.1). Catalysed by ribonucleoside-diphosphate reductase alpha chain: IU367_03910, nrdA; ribonucleoside-diphosphate reductase beta chain: nrdB.
(6) dCDP <=> dCTP. ATP + dCDP <=> ADP + dCTP (R02326, EC 2.7.4.6). Catalysed by nucleoside-diphosphate kinase: ndk.
(7) New starting compound: UDP => dUDP. Reaction R02018 (IU367_03910, nrdA, nrdB), as in step 1 of module M00938.
(8) dUDP <=> dUTP. Reaction R02331 (ndk), as in step 2 of module M00938.

Further reactions
- 5,6-Dihydrouracil <=> 3-Ureidopropionate. 5,6-Dihydrouracil + H2O <=> 3-Ureidopropionate (R02269, EC 3.5.2.2). Catalysed by dihydropyrimidinase: hydA (IU367_11460).
- (R)-5,6-Dihydrothymine <=> (R)-3-Ureidoisobutyrate. (R)-5,6-Dihydrothymine + H2O <=> (R)-3-Ureidoisobutyrate (R03055, EC 3.5.2.2). Catalysed by dihydropyrimidinase: hydA.
- 3-Oxopropanoate => 3-Hydroxypropanoate. 3-Hydroxypropanoate + NADP+ <=> 3-Oxopropanoate + NADPH + H+ (R09289, EC 1.1.1.-). Catalysed by 3-hydroxy acid dehydrogenase / malonic semialdehyde reductase: IU367_02155.
- Uracil => UMP. UMP + Diphosphate <=> Uracil + 5-Phospho-alpha-D-ribose 1-diphosphate (R00966, EC 2.4.2.9). Catalysed by uracil phosphoribosyltransferase: upp (IU367_07420).
- UMP => Uridine. UMP + H2O <=> Uridine + Orthophosphate (R00963, EC 3.1.3.5, 3.1.3.-). Catalysed by 5'-nucleotidase: IU367_05695, IU367_09445; 5'-nucleotidase: IU367_08430; 5'/3'-nucleotidase: surE (IU367_17610); pyrimidine 5'-nucleotidase: yjjG (IU367_10075); 5'-nucleotidase / UDP-sugar diphosphatase: IU367_16635.
- Uridine => UMP. ATP + Uridine <=> ADP + UMP (R00964, EC 2.7.1.48). Catalysed by uridine kinase: udk (IU367_11120).
- Uracil <=> Pseudouridine 5'-phosphate. Uracil + D-Ribose 5-phosphate <=> Pseudouridine 5'-phosphate + H2O (R01055, EC 4.2.1.70). Catalysed by pseudouridylate synthase: IU367_04350.
- UMP => Uracil. UMP + H2O <=> Uracil + D-Ribose 5-phosphate (R12955, EC 3.2.2.10). Catalysed by pyrimidine/purine-5'-nucleotide nucleosidase: IU367_16200.
- Uridine => UMP. UTP + Uridine <=> UDP + UMP (R00967). Catalysed by uridine kinase: udk.
- Uridine => UMP. GTP + Uridine <=> GDP + UMP (R00968, EC 2.7.1.48). Catalysed by uridine kinase: udk.
- Uridine => UMP. ITP + Uridine <=> IDP + UMP (R00970). Catalysed by uridine kinase: udk.
- Uridine => Uracil. Uridine + H2O <=> Uracil + D-Ribose (R01080, EC 3.2.2.3, 3.2.2.8). Catalysed by pyrimidine-specific ribonucleoside hydrolase: rihA (IU367_14650).
- Uridine <=> Uracil. Uridine + Orthophosphate <=> Uracil + alpha-D-Ribose 1-phosphate (R01876, EC 2.4.2.2, 2.4.2.3). Catalysed by uridine phosphorylase: IU367_05640, udp (IU367_14660); purine/pyrimidine-nucleoside phosphorylase: IU367_11580.
- Uridine => UMP. dGTP + Uridine <=> dGDP + UMP (R01880). Catalysed by uridine kinase: udk.
- Uridine => UMP. dTTP + Uridine <=> dTDP + UMP (R02097). Catalysed by uridine kinase: udk.
- Uridine => UMP. dCTP + Uridine <=> dCDP + UMP (R02327). Catalysed by uridine kinase: udk.
- Uridine => UMP. dUTP + Uridine <=> dUDP + UMP (R02332). Catalysed by uridine kinase: udk.
- dUMP => dUDP. ATP + dUMP <=> ADP + dUDP (R02098, EC 2.7.4.9). Catalysed by dTMP kinase: IU367_11010.
- dUMP => Deoxyuridine. dUMP + H2O <=> Deoxyuridine + Orthophosphate (R02102, EC 3.1.3.5, 3.1.3.89, 3.1.3.-). Catalysed by 5'-nucleotidase: IU367_05695, IU367_09445; 5'-nucleotidase: IU367_08430; 5'/3'-nucleotidase: surE; 5'-deoxynucleotidase: yfbR (IU367_12230); pyrimidine 5'-nucleotidase: yjjG; 5'-nucleotidase / UDP-sugar diphosphatase: IU367_16635.
- Deoxyuridine => dUMP. ATP + Deoxyuridine <=> ADP + dUMP (R02099, EC 2.7.1.21). Catalysed by thymidine kinase: IU367_12790.
- Deoxyuridine <=> Uracil. Deoxyuridine + Orthophosphate <=> Uracil + 2-Deoxy-D-ribose 1-phosphate (R02484, EC 2.4.2.3, 2.4.2.4). Catalysed by uridine phosphorylase: IU367_05640, udp; thymidine phosphorylase: deoA (IU367_03080).
- dTMP => Thymidine. dTMP + H2O <=> Thymidine + Orthophosphate (R01569, EC 3.1.3.5, 3.1.3.89, 3.1.3.-). Catalysed by 5'-nucleotidase: IU367_05695, IU367_09445; 5'-nucleotidase: IU367_08430; 5'/3'-nucleotidase: surE; 5'-deoxynucleotidase: yfbR; pyrimidine 5'-nucleotidase: yjjG; 5'-nucleotidase / UDP-sugar diphosphatase: IU367_16635.
- Thymidine => dTMP. ATP + Thymidine <=> ADP + dTMP (R01567, EC 2.7.1.21). Catalysed by thymidine kinase: IU367_12790.
- dTMP => Thymine. dTMP + H2O <=> Thymine + 2-Deoxy-D-ribose 1-phosphate (R12956, EC 3.2.2.10). Catalysed by pyrimidine/purine-5'-nucleotide nucleosidase: IU367_16200.
- Thymidine <=> Thymine + 2-Deoxy-D-ribose 1-phosphate. Thymidine + Orthophosphate <=> Thymine + 2-Deoxy-D-ribose 1-phosphate (R01570, EC 2.4.2.2, 2.4.2.4). Catalysed by thymidine phosphorylase: deoA; purine/pyrimidine-nucleoside phosphorylase: IU367_11580.
- dTTP => dTMP. dTTP + H2O <=> dTMP + Diphosphate (R11323, EC 3.6.1.9, 3.6.1.-). Catalysed by nucleoside triphosphate diphosphatase: mazG (IU367_17645); nucleoside triphosphate pyrophosphatase: maf (IU367_01675).
- UTP => UMP. UTP + H2O <=> UMP + Diphosphate (R00662, EC 3.6.1.9, 3.6.1.-). Catalysed by nucleoside triphosphate diphosphatase: mazG; nucleoside triphosphate pyrophosphatase: maf; UTP pyrophosphatase: IU367_09435.
- UTP => dUTP. UTP + Formate <=> dUTP + CO2 + H2O (R11635, EC 1.1.98.6). Catalysed by ribonucleoside-triphosphate reductase (formate): nrdD (IU367_15820).
- CTP => CMP. CTP + H2O <=> CMP + Diphosphate (R00515, EC 3.6.1.9, 3.6.1.-). Catalysed by nucleoside triphosphate diphosphatase: mazG; nucleoside triphosphate pyrophosphatase: maf.
- CMP => Cytosine. CMP + H2O <=> Cytosine + D-Ribose 5-phosphate (R00510, EC 3.2.2.10). Catalysed by pyrimidine/purine-5'-nucleotide nucleosidase: IU367_16200.
- Cytosine => Uracil. Cytosine + H2O <=> Uracil + Ammonia (R00974, EC 3.5.4.1). Catalysed by cytosine/creatinine deaminase: IU367_21595.
- Cytosine <=> Cytidine. Cytidine + Orthophosphate <=> Cytosine + alpha-D-Ribose 1-phosphate (R02296, EC 2.4.2.2). Catalysed by purine/pyrimidine-nucleoside phosphorylase: IU367_11580.
- Cytidine => CMP. ATP + Cytidine <=> ADP + CMP (R00513, EC 2.7.1.48). Catalysed by uridine kinase: udk.
- CMP => Cytidine. CMP + H2O <=> Cytidine + Orthophosphate (R00511, EC 3.1.3.5, 3.1.3.-). Catalysed by 5'-nucleotidase: IU367_05695, IU367_09445; 5'-nucleotidase: IU367_08430; 5'/3'-nucleotidase: surE; pyrimidine 5'-nucleotidase: yjjG; 5'-nucleotidase / UDP-sugar diphosphatase: IU367_16635.
- Cytidine => CMP. UTP + Cytidine <=> UDP + CMP (R00516). Catalysed by uridine kinase: udk.
- CMP <=> CDP. ATP + CMP <=> ADP + CDP (R00512, EC 2.7.4.25). Catalysed by CMP/dCMP kinase: cmk (IU367_12860).
- dCMP => Deoxycytidine. dCMP + H2O <=> Deoxycytidine + Orthophosphate (R01664, EC 3.1.3.5, 3.1.3.89, 3.1.3.-). Catalysed by 5'-nucleotidase: IU367_05695, IU367_09445; 5'-nucleotidase: IU367_08430; 5'/3'-nucleotidase: surE; 5'-deoxynucleotidase: yfbR; pyrimidine 5'-nucleotidase: yjjG; 5'-nucleotidase / UDP-sugar diphosphatase: IU367_16635.
- dCMP <=> dCDP. ATP + dCMP <=> ADP + dCDP (R01665, EC 2.7.4.25). Catalysed by CMP/dCMP kinase: cmk.
- 2'-Deoxy-5-hydroxymethylcytidine-5'-diphosphate => 2'-Deoxy-5-hydroxymethylcytidine-5'-triphosphate. 2'-Deoxy-5-hydroxymethylcytidine-5'-diphosphate + ATP <=> 2'-Deoxy-5-hydroxymethylcytidine-5'-triphosphate + ADP (R00139, EC 2.7.4.6). Catalysed by nucleoside-diphosphate kinase: ndk.
- Deoxycytidine => Deoxyuridine. Deoxycytidine + H2O <=> Deoxyuridine + Ammonia (R02485, EC 3.5.4.5). Catalysed by cytidine deaminase: cdd (IU367_09315).
- dCTP => dUTP. dCTP + H2O <=> dUTP + Ammonia (R02325, EC 3.5.4.13). Catalysed by dCTP deaminase: dcd (IU367_11115).
- Cytidine => CMP. GTP + Cytidine <=> GDP + CMP (R00517, EC 2.7.1.48). Catalysed by uridine kinase: udk.
- Cytidine => CMP. dATP + Cytidine <=> dADP + CMP (R01548). Catalysed by uridine kinase: udk.
- Cytidine => Uridine. Cytidine + H2O <=> Uridine + Ammonia (R01878, EC 3.5.4.5). Catalysed by cytidine deaminase: cdd.
- Cytidine => CMP. dGTP + Cytidine <=> dGDP + CMP (R02091). Catalysed by uridine kinase: udk.
- Cytidine => Cytosine. Cytidine + H2O <=> Cytosine + D-Ribose (R02137, EC 3.2.2.8). Catalysed by pyrimidine-specific ribonucleoside hydrolase: rihA.
- Cytidine => CMP. dCTP + Cytidine <=> dCDP + CMP (R02371). Catalysed by uridine kinase: udk.
- Cytidine => CMP. dUTP + Cytidine <=> dUDP + CMP (R02372). Catalysed by uridine kinase: udk.
- CTP => dCTP. CTP + Formate <=> dCTP + CO2 + H2O (R11636, EC 1.1.98.6). Catalysed by ribonucleoside-triphosphate reductase (formate): nrdD.
- 5-Methylcytosine => Thymine. 5-Methylcytosine + H2O <=> Thymine + Ammonia (R01411, EC 3.5.4.1). Catalysed by cytosine/creatinine deaminase: IU367_21595.
- Pseudouridine => Pseudouridine 5'-phosphate. ATP + Pseudouridine <=> ADP + Pseudouridine 5'-phosphate (R03315, EC 2.7.1.83). Catalysed by pseudouridine kinase: IU367_04345.
- 2',3'-Cyclic UMP => 3'-UMP. 2',3'-Cyclic UMP + H2O <=> 3'-UMP (R03538, EC 3.1.4.16). Catalysed by 2',3'-cyclic-nucleotide 2'-phosphodiesterase / 3'-nucleotidase: IU367_02455.
- 3'-UMP => Uridine. 3'-UMP + H2O <=> Uridine + Orthophosphate (R01877, EC 3.1.3.6). Catalysed by 2',3'-cyclic-nucleotide 2'-phosphodiesterase / 3'-nucleotidase: IU367_02455; 5'/3'-nucleotidase: surE.
- 2',3'-Cyclic CMP => 3'-CMP. 2',3'-Cyclic CMP + H2O <=> 3'-CMP (R03929, EC 3.1.4.16). Catalysed by 2',3'-cyclic-nucleotide 2'-phosphodiesterase / 3'-nucleotidase: IU367_02455.
- 3'-CMP => Cytidine. 3'-CMP + H2O <=> Cytidine + Orthophosphate (R02370, EC 3.1.3.6). Catalysed by 2',3'-cyclic-nucleotide 2'-phosphodiesterase / 3'-nucleotidase: IU367_02455; 5'/3'-nucleotidase: surE.

Modules complete in this genome
- De novo pyrimidine biosynthesis, glutamine (+ PRPP) => UMP (M00051)
- Pyrimidine ribonucleotide biosynthesis, UMP => UDP/UTP,CDP/CTP (M00052)
- Deoxyribonucleotide biosynthesis, ADP/GDP/CDP/UDP => dATP/dGTP/dCTP/dUTP (M00053)
- Pyrimidine deoxyribonucleotide biosynthesis, UDP => dTTP (M00938)
